2754726.3 (emmamglass/ProbioticsAndWomensHealth): Galactose metabolism
Organism: Corynebacterium haematomassiliense
8 reactions and 11 genes.
The model file names no subsystems; reactions are grouped by the subsystem or pathway that their identifiers have in BiGG, VMH, KEGG or MetaCyc, so a group may be only a fragment of its pathway.
Gene identifiers with a prefix, such as cfk:CFRA_01355, appear to be sequence matches in KEGG and can belong to other species.

- UDP-glucose <=> UDP-galactose in the cytosol. 4-epimerase (EC 5.1.3.2), encoded by cfk:CFRA_01355 or cuv:CUREI_07015 or cuv:CUREI_01170 or bsd:BLASA_1188.
- UDP-galactose <=> UDP-D-galacto-1,4-furanose in the cytosol. UDP-D-galactopyranose furanomutase (EC 5.4.99.9), encoded by cuv:CUREI_10530.
- D-Galactose 1-phosphate + UDP-glucose <=> UDP-galactose + Glucose-1-phosphate in the cytosol. UDPglucose:alpha-D-galactose-1-phosphate uridylyltransferase (EC 2.7.7.12), encoded by deo:CAY53_02740.
- H2O + Sucrose <=> D-Fructose + ALPHA-D-GLUCOSE in the cytosol. Sucrose Alpha-Glucohydrolase (EC 3.2.1.10, 3.2.1.20, 3.2.1.26), encoded by dco:SAMEA4475696_1400 or cuv:CUREI_04730 or cgv:CGLAU_01970.
- Stachyose + H2O <=> Manninotriose + D-Fructose in the cytosol. Stachyose Fructohydrolase (EC 3.2.1.26), encoded by cuv:CUREI_04730 or cgv:CGLAU_01970.
- Melitose + H2O <=> Melibiose + D-Fructose in the cytosol. Raffinose Fructohydrolase (EC 3.2.1.26), encoded by cuv:CUREI_04730 or cgv:CGLAU_01970.
- D-Tagatose 6-phosphate + ATP <=> D-Tagatose 1,6-biphosphate + ADP + H+ in the cytosol. ATP:D-tagatose-6-phosphate 1-phosphotransferase (EC 2.7.1.11, 2.7.1.144, 2.7.1.56), encoded by cuv:CUREI_05235.
- Galactose + ATP <=> ADP + H+ + D-Galactose 1-phosphate in the cytosol. ATP:D-galactose 1-phosphotransferase (EC 2.7.1.6), encoded by cuv:CUREI_08220.

Genes: cfk:CFRA_01355, cuv:CUREI_07015, cuv:CUREI_01170, bsd:BLASA_1188, cuv:CUREI_10530, dco:SAMEA4475696_1400, cuv:CUREI_04730, cgv:CGLAU_01970, deo:CAY53_02740, cuv:CUREI_05235, cuv:CUREI_08220